Sphingolipid metabolism

Organism: Gossypium raimondii
Source: Plant Reactome R-GRA-1119325; GO: sphingolipid metabolic process (GO:0006665)

Inferred computationally, by protein orthology, from the curated rice pathway; names of forms and residue numbers follow that pathway's proteins.

Parent pathway: Fatty acid and lipid metabolism

Steps, following the curated links (steps without a link are placed after those that make their inputs):

Step 1. Formation of 3-ketosphinganine
Reaction: L-Ser [cytosol] + PALM-CoA [cytosol] -> 3-ketosphinganine [endoplasmic reticulum membrane] + CO2 [cytosol] + CoA-SH [cytosol]
Catalysed by: SPT [endoplasmic reticulum membrane], serine C-palmitoyltransferase activity (EC 2.3.1.50)
Where:
  L-Ser = L-serine zwitterion
  PALM-CoA = palmitoyl-CoA(4-)
  3-ketosphinganine = 3-dehydrosphinganine
  CoA-SH = coenzyme A(4-)
  SPT = any of LOC105764823, Homologues of SPT
  Homologues of SPT = any of LOC105777697, B456_002G090700, LOC105776720

Step 2. Formation of sphinganine
Reaction: 3-ketosphinganine [endoplasmic reticulum membrane] + NADPH [cytosol] -> SPA [endoplasmic reticulum membrane] + NADP+ [cytosol]
Catalysed by: Homologues of KDSR [endoplasmic reticulum membrane], 3-dehydrosphinganine reductase activity (EC 1.1.1.102)
Where:
  SPA = sphinganine
  Homologues of KDSR = any of LOC105779759, LOC105769595, LOC105785114

Step 3. Formation of SPAP
Reaction: SPA [endoplasmic reticulum membrane] + ATP [cytosol] -> ADP [cytosol] + SPAP [cytosol]
Catalysed by: Homologues of SphK [cytosol], sphingosine kinase activity (EC 2.7.1.91)
Where:
  SPAP = sphinganine 1-phosphate(1-)
  Homologues of SphK = any of LOC105777441, LOC105768847
Leads to: step 4

Step 4. Formation of phosphoethanolamine
Reaction: SPAP -> HXAL + PETA
Takes place in: cytosol
Catalysed by: LOC105785734 [endoplasmic reticulum membrane], sphinganine-1-phosphate aldolase activity (EC 4.1.2.27)
Where:
  HXAL = hexadecanal
  PETA = O-phosphoethanolamine

Step 5. Formation of dihydroceramide
Reaction: SPA [endoplasmic reticulum membrane] + LCFA-CoA [cytosol] -> DHCE [endoplasmic reticulum membrane] + CoA-SH [cytosol]
Catalysed by: Homologues of SAT [endoplasmic reticulum membrane], sphingosine N-acyltransferase activity (EC 2.3.1.24)
Where:
  LCFA-CoA = long-chain fatty acyl-CoA
  DHCE = dihydroceramide
  Homologues of SAT = any of LOC105762820, LOC105782771
Leads to: step 8, step 7, step 6

Step 6. Formation of ceramide 1-phosphate
Reaction: CERA [endoplasmic reticulum membrane] + ATP [cytosol] -> ADP [cytosol] + C1P [endoplasmic reticulum membrane]
Catalysed by: LOC105764875 [cytosol], ceramide kinase activity (EC 2.7.1.138)
Where:
  CERA = N-acylsphingoid
  C1P = N-acylsphingosine 1-phosphate

Step 7. Formation of phytoceramide
Reaction: O2 [cytosol] + DHCE [endoplasmic reticulum membrane] + NADPH [cytosol] -> phytoceramide [endoplasmic reticulum membrane] + H2O + NADP+ [cytosol]
Catalysed by: FAH [endoplasmic reticulum membrane], fatty acid 2-hydroxylase activity
Where:
  FAH = any of LOC105773387, Homologues of FAH
  Homologues of FAH = any of LOC105794191, LOC105794190, LOC105794188, LOC105764517, LOC105794193

Step 8. Formation of CERA
Reaction: DHCE [endoplasmic reticulum membrane] + O2 [cytosol] + NADPH [cytosol] -> CERA [endoplasmic reticulum membrane] + H2O + NADP+ [cytosol]
Catalysed by: Homologues of DES [endoplasmic reticulum membrane], sphingolipid delta-4 desaturase activity (EC 1.14.19.17)
Where:
  Homologues of DES = any of LOC105771585, LOC105776712

Members (21): B456_002G090700, LOC105762820, LOC105764517, LOC105764823, LOC105764875, LOC105768847, LOC105769595, LOC105771585, LOC105773387, LOC105776712, LOC105776720, LOC105777441, LOC105777697, LOC105779759, LOC105782771, LOC105785114, LOC105785734, LOC105794188, LOC105794190, LOC105794191, LOC105794193